L-methionine degradation I (to L-homocysteine)

Organism: Aquilegia coerulea
Source: AcoeruleaCyc enzyme list, placed on PMN pathways by enzyme name (computationally predicted pathway/genome database)

Identifier: METHIONINE-DEG1-PWY
Pathway class: L-methionine Degradation
Evidence in the reference record: computational

Summary (from the reference record of this pathway):
In the degradation pathway shown here, L-methionine is first metabolized toS-adenosyl-L-methionine (SAM), a compound that mediates most biological methylations. In the second reaction, the S-methyl group is transferred to other acceptors in a transmethylation step. The product, S-adenosyl-L-homocysteine, is then hydrolyzed to L-homocysteine and adenosine. L-homocysteine is a branch point. In rats and humans approximately half of the homocysteine formed is remethylated back to methionine via two salvage pathways, one involving methionine synthase (EC 2.1.1.13), and the other involving betaine-homocysteine S-methyltransferase (EC 2.1.1.5) (see methionine salvage II (mammalia)). The remainder of the homocysteine is degraded further. The first step is the condensation with serine to form L-cystathionine. cystathionine γ-lyase catalyzes cleavage of the C-γ-S bond of L-cystathionine, yielding L-cysteine, 2-oxobutanoate and ammonia in a transsulfuration reaction (see cysteine biosynthesis/homocysteine degradation) [PMID 3309559, 15539209].

Reactions in order:
1. ATP + L-methionine + H2O => S-adenosyl-L-methionine + phosphate + diphosphate (EC 2.5.1.6; S-ADENMETSYN-RXN)
   enzyme: methionine adenosyltransferase, encoded by Aqcoe2G255600, Aqcoe5G294300, Aqcoe5G249400, Aqcoe1G132000
2. S-adenosyl-L-methionine + a demethylated methyl acceptor => S-adenosyl-L-homocysteine + a methylated methyl acceptor + H+ (EC 2.1.1; RXN-7605)
   no enzyme is linked to this step in the database
3. S-adenosyl-L-homocysteine + H2O => L-homocysteine + adenosine (EC 3.3.1.1; ADENOSYLHOMOCYSTEINASE-RXN)
   enzyme: adenosylhomocysteinase, encoded by Aqcoe5G159200, Aqcoe2G405100, Aqcoe0008s0015, Aqcoe3G134800, Aqcoe4G211300

Genes (9): Aqcoe2G255600, Aqcoe5G294300, Aqcoe5G249400, Aqcoe1G132000, Aqcoe5G159200, Aqcoe2G405100, Aqcoe0008s0015, Aqcoe3G134800, Aqcoe4G211300
